Pathway: Terpenoid backbone biosynthesis - Alicyclobacillus mengziensis
KEGG pathway afx00900
Organism: Alicyclobacillus mengziensis (Prokaryotes > Bacteria > Bacilli > Alicyclobacillus)
The steps and any description are KEGG's general ones. This genome's genes are matched to them by orthology.
Class: Metabolism > Metabolism of terpenoids and polyketides

## C10-C20 isoprenoid biosynthesis, bacteria (module M00364, complete in this genome)
Step 1: Dimethylallyl diphosphate + Isopentenyl diphosphate => Geranyl diphosphate. Dimethylallyl diphosphate + Isopentenyl diphosphate <=> Diphosphate + Geranyl diphosphate (R01658, EC 2.5.1.1). Catalysed by geranylgeranyl diphosphate synthase, type II: JZ786_15140.
Step 2: Geranyl diphosphate + Isopentenyl diphosphate => trans,trans-Farnesyl diphosphate. Geranyl diphosphate + Isopentenyl diphosphate <=> Diphosphate + trans,trans-Farnesyl diphosphate (R02003, EC 2.5.1.10). Catalysed by geranylgeranyl diphosphate synthase, type II: JZ786_15140.
Step 3: trans,trans-Farnesyl diphosphate + Isopentenyl diphosphate => Geranylgeranyl diphosphate. trans,trans-Farnesyl diphosphate + Isopentenyl diphosphate <=> Diphosphate + Geranylgeranyl diphosphate (R02061, EC 2.5.1.29). Catalysed by geranylgeranyl diphosphate synthase, type II: JZ786_15140.

## C5 isoprenoid biosynthesis, non-mevalonate pathway (module M00096, partly present)
Step 1: D-Glyceraldehyde 3-phosphate + Pyruvate <=> 1-Deoxy-D-xylulose 5-phosphate. Pyruvate + D-Glyceraldehyde 3-phosphate <=> 1-Deoxy-D-xylulose 5-phosphate + CO2 (R05636, EC 2.2.1.7). Catalysed by 1-deoxy-D-xylulose-5-phosphate synthase: JZ786_15130.
Step 2: 1-Deoxy-D-xylulose 5-phosphate => 2-C-Methyl-D-erythritol 4-phosphate. 2-C-Methyl-D-erythritol 4-phosphate + NADP+ <=> 1-Deoxy-D-xylulose 5-phosphate + NADPH + H+ (R05688, EC 1.1.1.267). Catalysed by 1-deoxy-D-xylulose-5-phosphate reductoisomerase: JZ786_12270.
Step 3: 2-C-Methyl-D-erythritol 4-phosphate => 4-(Cytidine 5'-diphospho)-2-C-methyl-D-erythritol. Reaction R05633. No gene is listed for this step.
Step 4: 4-(Cytidine 5'-diphospho)-2-C-methyl-D-erythritol => 2-Phospho-4-(cytidine 5'-diphospho)-2-C-methyl-D-erythritol. 4-(Cytidine 5'-diphospho)-2-C-methyl-D-erythritol + ATP <=> 2-Phospho-4-(cytidine 5'-diphospho)-2-C-methyl-D-erythritol + ADP (R05634, EC 2.7.1.148). Catalysed by 4-diphosphocytidyl-2-C-methyl-D-erythritol kinase: JZ786_02505.
Step 5: 2-Phospho-4-(cytidine 5'-diphospho)-2-C-methyl-D-erythritol => 2-C-Methyl-D-erythritol 2,4-cyclodiphosphate. 2-Phospho-4-(cytidine 5'-diphospho)-2-C-methyl-D-erythritol <=> 2-C-Methyl-D-erythritol 2,4-cyclodiphosphate + CMP (R05637, EC 4.6.1.12). Catalysed by 2-C-methyl-D-erythritol 2,4-cyclodiphosphate synthase: JZ786_02765.
Step 6: 2-C-Methyl-D-erythritol 2,4-cyclodiphosphate => 1-Hydroxy-2-methyl-2-butenyl 4-diphosphate. 2-C-Methyl-D-erythritol 2,4-cyclodiphosphate + 2 Reduced ferredoxin <=> 1-Hydroxy-2-methyl-2-butenyl 4-diphosphate + H2O + 2 Oxidized ferredoxin (R08689, EC 1.17.7.1). Catalysed by (E)-4-hydroxy-3-methylbut-2-enyl-diphosphate synthase: ispG (JZ786_08780). Alternatively: 1-Hydroxy-2-methyl-2-butenyl 4-diphosphate + H2O + Oxidized flavodoxin <=> 2-C-Methyl-D-erythritol 2,4-cyclodiphosphate + Reduced flavodoxin (R10859, EC 1.17.7.3). Catalysed by (E)-4-hydroxy-3-methylbut-2-enyl-diphosphate synthase: ispG.
Step 7: 1-Hydroxy-2-methyl-2-butenyl 4-diphosphate => Isopentenyl diphosphate. 1-Hydroxy-2-methyl-2-butenyl 4-diphosphate + 2 Reduced ferredoxin + 2 H+ <=> Isopentenyl diphosphate + 2 Oxidized ferredoxin + H2O (R05884, EC 1.17.7.4). Catalysed by 4-hydroxy-3-methylbut-2-en-1-yl diphosphate reductase: JZ786_09340.
Step 8: Isopentenyl diphosphate <=> Dimethylallyl diphosphate (R01123, EC 5.3.3.2). Catalysed by isopentenyl-diphosphate Delta-isomerase: JZ786_21380.

## Further reactions
Acetyl-CoA <=> Acetoacetyl-CoA. 2 Acetyl-CoA <=> CoA + Acetoacetyl-CoA (R00238, EC 2.3.1.9). Catalysed by acetyl-CoA C-acetyltransferase: JZ786_00575, JZ786_00745.
trans-Anhydromevalonate 5-phosphate => Isopentenyl phosphate. trans-Anhydromevalonate 5-phosphate <=> Isopentenyl phosphate + CO2 (R12895, EC 4.1.1.126). Catalysed by flavin prenyltransferase: JZ786_23140.
1-Hydroxy-2-methyl-2-butenyl 4-diphosphate => Dimethylallyl diphosphate. Dimethylallyl diphosphate + 2 Oxidized ferredoxin + H2O <=> 1-Hydroxy-2-methyl-2-butenyl 4-diphosphate + 2 Reduced ferredoxin + 2 H+ (R08210, EC 1.17.7.4). Catalysed by 4-hydroxy-3-methylbut-2-en-1-yl diphosphate reductase: JZ786_09340.
trans,trans-Farnesyl diphosphate => di-trans,poly-cis-Undecaprenyl diphosphate. trans,trans-Farnesyl diphosphate + 8 Isopentenyl diphosphate <=> di-trans,poly-cis-Undecaprenyl diphosphate + 8 Diphosphate (R06447, EC 2.5.1.31). Catalysed by undecaprenyl diphosphate synthase: JZ786_12260.
trans,trans-Farnesyl diphosphate => all-trans-Heptaprenyl diphosphate. trans,trans-Farnesyl diphosphate + 4 Isopentenyl diphosphate <=> all-trans-Heptaprenyl diphosphate + 4 Diphosphate (R09247, EC 2.5.1.30). Catalysed by heptaprenyl diphosphate synthase component 1: JZ786_14375; heptaprenyl diphosphate synthase component 2: JZ786_14365.

## Modules complete in this genome
C10-C20 isoprenoid biosynthesis, bacteria (M00364)
